Pathway: Biosynthesis of various plant secondary metabolites - Dietzia sp. JS16-p6b
KEGG pathway diz00999
Organism: Dietzia sp. JS16-p6b (Prokaryotes > Bacteria > Actinomycetota > Dietzia)
Projected from a reference pathway through KEGG orthologs, so not all of it need apply to this organism.
Class: Metabolism > Biosynthesis of other secondary metabolites

Reactions:
  L-Methionine => S-Adenosyl-L-methionine. Orthophosphate + Diphosphate + S-Adenosyl-L-methionine <=> ATP + L-Methionine + H2O (R00177, EC 2.5.1.6). Catalysed by S-adenosylmethionine synthetase: CT688_08365.
  cis-beta-D-Glucosyl-2-hydroxycinnamate => cis-2-Hydroxycinnamate. cis-beta-D-Glucosyl-2-hydroxycinnamate + H2O <=> cis-2-Hydroxycinnamate + D-Glucose (R04998, EC 3.2.1.21). Catalysed by beta-glucosidase: CT688_16375; beta-glucosidase: CT688_11125, CT688_04915.
